MapMan bin: Secondary metabolism > phenolics > p-coumaroyl-CoA biosynthesis > phenylalanine ammonia lyase activity > substrate adaptor of regulatory SCF ubiquitin ligase (SAGL1)
Species: Brachypodium distachyon
Database: MapMan bin assignment (PLAZA 5.0)
Identifier: 9.2.1.1.3
Parent bin: Secondary metabolism > phenolics > p-coumaroyl-CoA biosynthesis > phenylalanine ammonia lyase activity

Genes assigned to this bin (1):
- LOC100844846 (F-box/kelch-repeat protein At1g55270)
